Gravity sensing and statolith sedimentation

Organism: Lathyrus sativus
Source: Plant Reactome R-LST-9924494; GO: gravitropism (GO:0009630)

Inferred computationally, by protein orthology, from the curated rice pathway; names of forms and residue numbers follow that pathway's proteins.

Parent pathway: Root gravitropism; Shoot gravitropism: development, growth, and architecture of shoot in response to gravity

Steps (the source gives no order; links and order are inferred where one step's product is used by another):

Reaction 1: PIN2 [endosome] PIN2 [plasma membrane]
Inputs: PIN2 (gene-LATHSAT_LOCUS17414) [endosome]
Outputs: gene-LATHSAT_LOCUS17414 [plasma membrane]
Activated by: Homologues of VLN2 [cytosol]
Where:
  Homologues of VLN2 = any of VLN2 (gene-LATHSAT_LOCUS11993), VLN2 (gene-LATHSAT_LOCUS23920)
Leads to: step 2

Reaction 2: Auxin efflux transport (plasma membrane)
Inputs: IAA(-) [cytosol]
Outputs: IAA(-) [periplasmic space]
Catalyst: gene-LATHSAT_LOCUS17414 [plasma membrane]
Where:
  IAA(-) = indole-3-acetate
Follows, from another pathway: Polar auxin transport

Participating genes (3): gene-LATHSAT_LOCUS11993, gene-LATHSAT_LOCUS17414, gene-LATHSAT_LOCUS23920